Inositol phosphate metabolism - Pedobacter aquae
KEGG pathway pej00562
Organism: Pedobacter aquae (Prokaryotes > Bacteria > Bacteroidota > Pedobacter)
Genes are placed on KEGG's reference pathway by orthology. The organism may not use every step.
Class: Metabolism > Carbohydrate metabolism

Reactions
  1D-myo-Inositol 3-phosphate => myo-Inositol. 1D-myo-Inositol 3-phosphate + H2O <=> myo-Inositol + Orthophosphate (R01187, EC 3.1.3.25). Catalysed by myo-inositol-1(or 4)-monophosphatase: FYC62_05040.
  Inositol 1-phosphate => myo-Inositol. Inositol 1-phosphate + H2O <=> myo-Inositol + Orthophosphate (R01185, EC 3.1.3.25). Catalysed by myo-inositol-1(or 4)-monophosphatase: FYC62_05040.
  Glycerone phosphate => D-Glyceraldehyde 3-phosphate. D-Glyceraldehyde 3-phosphate <=> Glycerone phosphate (R01015, EC 5.3.1.1). Catalysed by triosephosphate isomerase (TIM): FYC62_07960.
  myo-Inositol 4-phosphate => myo-Inositol. myo-Inositol 4-phosphate + H2O <=> myo-Inositol + Orthophosphate (R01186, EC 3.1.3.25). Catalysed by myo-inositol-1(or 4)-monophosphatase: FYC62_05040.
